A KEGG organism pathway
Organism: Xiamenia xianingshaonis (Prokaryotes > Bacteria > Actinomycetota > Xiamenia)
The steps and any description are KEGG's general ones. This genome's genes are matched to them by orthology.

Genes
* J7S26_06015: UvrD-helicase domain-containing protein [K03657; EC 5.6.2.4]
* dnaE (J7S26_01710): DNA polymerase III subunit alpha [K02337; EC 2.7.7.7]
* ligA (J7S26_01865): NAD-dependent DNA ligase LigA [K01972; EC 6.5.1.2]

Name of this pathway: Mismatch repair - Xiamenia xianingshaonis
KEGG pathway ebz03430
Class: Genetic Information Processing > Replication and repair
